L-histidine degradation into L-glutamate in Pampusana beccarii

Class: Amino-acid degradation. Proteins placed by automatic annotation (unreviewed entries).

Sub-pathway: N-formimidoyl-L-glutamate from L-histidine
Step 1 of 3: histidine ammonia-lyase (EC 4.3.1.3). Genes: Hal (ALOBEC_R00795, A0A7L4FE72)
  L-histidine = trans-urocanate + NH4(+) [RHEA:21232]
Step 3 of 3: imidazolonepropionase (EC 3.5.2.7). Genes: Amdhd1 (ALOBEC_R06791, A0A7L4FHK6)
  4-imidazolone-5-propanoate + H2O = N-formimidoyl-L-glutamate [RHEA:23660]

Not placed at a step:
Other members. Genes: Ftcd (ALOBEC_R08942, A0A7L4FUZ9)
